One subsystem of EMBL GEMs Stenotrophomonas koreensis DSM 17805, a genome-scale metabolic model of Stenotrophomonas koreensis DSM 17805: 5 reactions and 7 genes.
The model file names no subsystems; reactions are grouped by the subsystem or pathway that their identifiers have in BiGG, VMH, KEGG or MetaCyc, so a group may be only a fragment of its pathway.

1. Glutamine synthetase, EC 6.3.1.2
   ATP + L-Glutamate + Ammonium -> ADP + L-Glutamine + H+ + Phosphate  (cytosol)
   Genes: WP_057665245.1 or WP_057665820.1

2. Glutamate synthase (NADPH), EC 1.4.1.13
   2-Oxoglutarate + L-Glutamine + H+ + Nicotinamide adenine dinucleotide phosphate - reduced -> 2 L-Glutamate + Nicotinamide adenine dinucleotide phosphate  (cytosol)
   Genes: WP_057666248.1 and WP_057666250.1

3. Glutamate Decarboxylase, EC 4.1.1.15
   L-Glutamate + H+ -> 4-Aminobutanoate + CO2  (cytosol)
   Genes: WP_057666214.1

4. Glutamate dehydrogenase  NAD, EC 1.4.1.4
   L-Glutamate + H2O + Nicotinamide adenine dinucleotide -> 2-Oxoglutarate + H+ + Nicotinamide adenine dinucleotide - reduced + Ammonium  (cytosol)
   Genes: WP_057666011.1 or WP_057666947.1

5. Glutamate dehydrogenase (NADP), EC 1.4.1.4
   L-Glutamate + H2O + Nicotinamide adenine dinucleotide phosphate <-> 2-Oxoglutarate + H+ + Nicotinamide adenine dinucleotide phosphate - reduced + Ammonium  (cytosol)
   Genes: WP_057666947.1

Subsystem: Glutamate metabolism